Peptidoglycan recycling in Phyllobacterium myrsinacearum

Class: Cell wall biogenesis. Proteins placed by automatic annotation (unreviewed entries).

Member: anhydro-N-acetylmuramic acid kinase (EC 2.7.1.170). Genes: anmK (C5750_15950, A0A2S9JHC6), anmK (C5750_04625, A0A2S9JYJ4), anmK (FHW16_004439, A0A839ET68)
  1,6-anhydro-N-acetyl-beta-muramate + ATP + H2O = N-acetyl-D-muramate 6-phosphate + ADP + H(+) [RHEA:24952]
Member: N-acetylmuramic acid 6-phosphate etherase (EC 4.2.1.126). Genes: murQ (C5750_15920, A0A2S9JHE1)
  N-acetyl-D-muramate 6-phosphate + H2O = N-acetyl-D-glucosamine 6-phosphate + (R)-lactate [RHEA:26410]
